DTTP biosynthesis in Mariniplasma anaerobium

Class: Pyrimidine metabolism. Proteins placed by automatic annotation (unreviewed entries).

Member: thymidylate synthase (EC 2.1.1.45). Genes: thyA (MPAN_008410, A0A7U9TIE6)
  dUMP + (6R)-5,10-methylene-5,6,7,8-tetrahydrofolate = 7,8-dihydrofolate + dTMP [RHEA:12104]
